Glycolysis in Nematostella vectensis

Class: Carbohydrate degradation. Proteins placed by automatic annotation (unreviewed entries).

Sub-pathway: D-glyceraldehyde 3-phosphate and glycerone phosphate from D-glucose
Step 1 of 4: hexokinase (EC 2.7.1.1); glucokinase (EC 2.7.1.2); mannokinase (EC 2.7.1.7). Genes: NEMVEDRAFT_v1g229061 (A7RZJ9)
  D-glucose + ATP = D-glucose 6-phosphate + ADP + H(+) [RHEA:17825]
  a D-hexose + ATP = a D-hexose 6-phosphate + ADP + H(+) [RHEA:22740]
  D-fructose + ATP = D-fructose 6-phosphate + ADP + H(+) [RHEA:16125]
  D-mannose + ATP = D-mannose 6-phosphate + ADP + H(+) [RHEA:11028]
Step 2 of 4: glucose-6-phosphate isomerase (EC 5.3.1.9). Genes: pgi (NEMVEDRAFT_v1g189712, A7SGU1), pgi (NEMVEDRAFT_v1g149988, A7T8B5), pgi (NEMVEDRAFT_v1g62810, A7T8Y2)
  alpha-D-glucose 6-phosphate = beta-D-fructose 6-phosphate [RHEA:11816]
Step 4 of 4: fructose-bisphosphate aldolase (EC 4.1.2.13). Genes: NEMVEDRAFT_v1g244812 (A7SF13), NEMVEDRAFT_v1g157247 (A8DWC0)
  beta-D-fructose 1,6-bisphosphate = D-glyceraldehyde 3-phosphate + dihydroxyacetone phosphate [RHEA:14729]

Sub-pathway: D-glyceraldehyde 3-phosphate from glycerone phosphate
Step 1 of 1: triose-phosphate isomerase (EC 5.3.1.1). Genes: NEMVEDRAFT_v1g166299 (A7S4D2), NEMVEDRAFT_v1g150703 (A7T8X7), NEMVEDRAFT_v1g231584 (A7TAT0), NEMVEDRAFT_v1g49843 (A8DVI8)
  D-glyceraldehyde 3-phosphate = dihydroxyacetone phosphate [RHEA:18585]

Sub-pathway: pyruvate from D-glyceraldehyde 3-phosphate
Step 1 of 5: glyceraldehyde-3-phosphate dehydrogenase (phosphorylating) (EC 1.2.1.12); glyceraldehyde-3-phosphate dehydrogenase (NAD(P)(+)) (phosphorylating) (EC 1.2.1.59). Genes: NEMVEDRAFT_v1g243086 (A7S5Y2)
  D-glyceraldehyde 3-phosphate + phosphate + NAD(+) = (2R)-3-phospho-glyceroyl phosphate + NADH + H(+) [RHEA:10300]
Step 2 of 5: phosphoglycerate kinase (EC 2.7.2.3). Genes: NEMVEDRAFT_v1g157467 (A8DWM3)
  (2R)-3-phosphoglycerate + ATP = (2R)-3-phospho-glyceroyl phosphate + ADP [RHEA:14801]
Step 3 of 5: phosphoglycerate mutase (2,3-diphosphoglycerate-dependent) (EC 5.4.2.11); phosphoglycerate mutase (2,3-diphosphoglycerate-independent) (EC 5.4.2.12). Genes: NEMVEDRAFT_v1g183697 (A7RZB7)
  (2R)-2-phosphoglycerate = (2R)-3-phosphoglycerate [RHEA:15901]
Step 4 of 5: phosphopyruvate hydratase (EC 4.2.1.11). Genes: NEMVEDRAFT_v1g238485 (A7RIB6)
  (2R)-2-phosphoglycerate = phosphoenolpyruvate + H2O [RHEA:10164]
Step 5 of 5: pyruvate kinase (EC 2.7.1.40). Genes: NEMVEDRAFT_v1g157664 (A7RER9)
  pyruvate + ATP = phosphoenolpyruvate + ADP + H(+) [RHEA:18157]

Not placed at a step:
Other members. Genes: NEMVEDRAFT_v1g159029 (A7RIB7), NEMVEDRAFT_v1g229475 (A7S5Z0), NEMVEDRAFT_v1g112961 (A7SC83), NEMVEDRAFT_v1g146162 (A7T505), NEMVEDRAFT_v1g148969 (A7T7J9), NEMVEDRAFT_v1g231576 (A7TAM1), NEMVEDRAFT_v1g155148 (A7TCQ3)
